Pathway: O-Antigen nucleotide sugar biosynthesis - Eubacterium sulci
KEGG pathway euu00541
Organism: Eubacterium sulci (Prokaryotes > Bacteria > Clostridia > unclassified Anaerovoracaceae)
Derived from the reference map by orthology, which does not show that the pathway is active here.
Class: Metabolism > Glycan biosynthesis and metabolism

UDP-ManNAc3NAcA biosynthesis, UDP-GlcNAc => UDP-ManNAc3NAcA (module M01035, partly present):
1. UDP-N-acetyl-alpha-D-glucosamine => UDP-N-acetyl-2-amino-2-deoxy-D-glucuronate. UDP-N-acetyl-alpha-D-glucosamine + 2 NAD+ + H2O <=> UDP-N-acetyl-2-amino-2-deoxy-D-glucuronate + 2 NADH + 2 H+ (R00421, EC 1.1.1.136). Catalysed by UDP-N-acetyl-D-glucosamine dehydrogenase: ADJ67_02495.
2. UDP-N-acetyl-2-amino-2-deoxy-D-glucuronate => UDP-2-acetamido-2-deoxy-alpha-D-ribo-hex-3-uluronate. UDP-N-acetyl-2-amino-2-deoxy-D-glucuronate + NAD+ <=> UDP-2-acetamido-2-deoxy-alpha-D-ribo-hex-3-uluronate + NADH + H+ (R10140, EC 1.1.1.335). Catalysed by UDP-N-acetyl-2-amino-2-deoxyglucuronate dehydrogenase: ADJ67_02465.
3. UDP-2-acetamido-2-deoxy-alpha-D-ribo-hex-3-uluronate => UDP-2-acetamido-3-amino-2,3-dideoxy-alpha-D-glucuronate. UDP-2-acetamido-2-deoxy-alpha-D-ribo-hex-3-uluronate + L-Glutamate <=> UDP-2-acetamido-3-amino-2,3-dideoxy-alpha-D-glucuronate + 2-Oxoglutarate (R10141, EC 2.6.1.98). Catalysed by UDP-2-acetamido-2-deoxy-ribo-hexuluronate aminotransferase: ADJ67_02525.
4. UDP-2-acetamido-3-amino-2,3-dideoxy-alpha-D-glucuronate => UDP-2,3-diacetamido-2,3-dideoxy-alpha-D-glucuronate. Reaction R10100. No gene is listed for this step.
5. UDP-2,3-diacetamido-2,3-dideoxy-alpha-D-glucuronate => UDP-2,3-diacetamido-2,3-dideoxy-alpha-D-mannuronate. Reaction R09600. No gene is listed for this step.
